A KEGG organism pathway
Organism: Schizophyllum commune (Eukaryotes > Fungi > Basidiomycetes > Agaricomycetes)
Genes are placed on KEGG's reference pathway by orthology. The organism may not use every step.

## Reaction sequence 1
1) Pyruvate + Thiamin diphosphate => 2-(alpha-Hydroxyethyl)thiamine diphosphate. Pyruvate + Thiamin diphosphate <=> 2-(alpha-Hydroxyethyl)thiamine diphosphate + CO2 (R00014, EC 1.2.4.1). Catalysed by pyruvate dehydrogenase E1 component subunit alpha: SCHCODRAFT_02608798 (SCHCO_02608798); pyruvate dehydrogenase E1 component subunit beta: SCHCODRAFT_02499212 (SCHCO_02499212).
2) 2-(alpha-Hydroxyethyl)thiamine diphosphate + Enzyme N6-(lipoyl)lysine <=> [Dihydrolipoyllysine-residue acetyltransferase] S-acetyldihydrolipoyllysine + Thiamin diphosphate (R03270, EC 1.2.4.1). Catalysed by pyruvate dehydrogenase E1 component subunit alpha: SCHCODRAFT_02608798; pyruvate dehydrogenase E1 component subunit beta: SCHCODRAFT_02499212.
3) [Dihydrolipoyllysine-residue acetyltransferase] S-acetyldihydrolipoyllysine <=> Acetyl-CoA + Enzyme N6-(dihydrolipoyl)lysine. Acetyl-CoA + Enzyme N6-(dihydrolipoyl)lysine <=> CoA + [Dihydrolipoyllysine-residue acetyltransferase] S-acetyldihydrolipoyllysine (R02569, EC 2.3.1.12). Catalysed by pyruvate dehydrogenase E2 component (dihydrolipoyllysine-residue acetyltransferase): SCHCODRAFT_02609793 (SCHCO_02609793).
- Alternative to steps 1-3: Pyruvate => Acetyl-CoA. Pyruvate + CoA + NAD+ <=> Acetyl-CoA + CO2 + NADH + H+ (R00209, EC 1.2.1.104). Catalysed by pyruvate dehydrogenase E1 component subunit alpha: SCHCODRAFT_02608798; pyruvate dehydrogenase E1 component subunit beta: SCHCODRAFT_02499212; dihydrolipoyl dehydrogenase: SCHCODRAFT_02643648 (SCHCO_02643648); pyruvate dehydrogenase E2 component (dihydrolipoyllysine-residue acetyltransferase): SCHCODRAFT_02609793.
4) Enzyme N6-(dihydrolipoyl)lysine <=> Enzyme N6-(lipoyl)lysine. Enzyme N6-(dihydrolipoyl)lysine + NAD+ <=> Enzyme N6-(lipoyl)lysine + NADH + H+ (R07618, EC 1.8.1.4). Catalysed by dihydrolipoyl dehydrogenase: SCHCODRAFT_02643648.

## Further reactions
- (S)-Malate <=> Pyruvate + CO2. (S)-Malate + NADP+ <=> Pyruvate + CO2 + NADPH + H+ (R00216, EC 1.1.1.40). Catalysed by malate dehydrogenase (oxaloacetate-decarboxylating)(NADP+): SCHCODRAFT_01161064 (SCHCO_01161064).
- Acetyl phosphate <=> Acetate. ATP + Acetate <=> ADP + Acetyl phosphate (R00315, EC 2.7.2.1). Catalysed by acetate kinase: SCHCODRAFT_02631970 (SCHCO_02631970).
- Oxaloacetate <=> (S)-Malate. (S)-Malate + NAD+ <=> Oxaloacetate + NADH + H+ (R00342, EC 1.1.1.37). Catalysed by malate dehydrogenase: SCHCODRAFT_02638923 (SCHCO_02638923), SCHCODRAFT_02645782 (SCHCO_02645782).
- Phosphoenolpyruvate => Pyruvate. ATP + Pyruvate <=> ADP + Phosphoenolpyruvate (R00200, EC 2.7.1.40). Catalysed by pyruvate kinase: SCHCODRAFT_02612068 (SCHCO_02612068).
- Acetyl phosphate => Acetate. Acetyl phosphate + H2O <=> Acetate + Orthophosphate (R00317, EC 3.6.1.7). Catalysed by acylphosphatase: SCHCODRAFT_02618175 (SCHCO_02618175).
- Acetyl-CoA => Acetate. Acetyl-CoA + H2O <=> CoA + Acetate (R00227, EC 3.1.2.1). Catalysed by acetyl-CoA hydrolase: SCHCODRAFT_02637680 (SCHCO_02637680).
- Acetate <=> Acetyl adenylate. ATP + Acetate <=> Diphosphate + Acetyl adenylate (R00316, EC 6.2.1.1). Catalysed by acetyl-CoA synthetase: SCHCODRAFT_02628260 (SCHCO_02628260).
- Acetyl adenylate <=> Acetyl-CoA. Acetyl adenylate + CoA <=> AMP + Acetyl-CoA (R00236, EC 6.2.1.1). Catalysed by acetyl-CoA synthetase: SCHCODRAFT_02628260.
- Acetyl-CoA => Acetoacetyl-CoA. 2 Acetyl-CoA <=> CoA + Acetoacetyl-CoA (R00238, EC 2.3.1.9). Catalysed by acetyl-CoA C-acetyltransferase: SCHCODRAFT_02622653 (SCHCO_02622653).
- Acetyl-CoA => (R)-2-Hydroxybutane-1,2,4-tricarboxylate. Acetyl-CoA + H2O + 2-Oxoglutarate <=> (R)-2-Hydroxybutane-1,2,4-tricarboxylate + CoA (R00271, EC 2.3.3.14). Catalysed by homocitrate synthase: SCHCODRAFT_02503178 (SCHCO_02503178).
- Acetyl-CoA => (S)-Malate. (S)-Malate + CoA <=> Acetyl-CoA + H2O + Glyoxylate (R00472, EC 2.3.3.9). Catalysed by malate synthase: SCHCODRAFT_02631920 (SCHCO_02631920).
- (S)-Malate <=> Pyruvate. (S)-Malate + NAD+ <=> Pyruvate + CO2 + NADH + H+ (R00214, EC 1.1.1.38). Catalysed by malate dehydrogenase (oxaloacetate-decarboxylating): SCHCODRAFT_02484732 (SCHCO_02484732), SCHCODRAFT_02644610 (SCHCO_02644610).
- Pyruvate => Oxaloacetate. ATP + Pyruvate + HCO3- <=> ADP + Orthophosphate + Oxaloacetate (R00344, EC 6.4.1.1). Catalysed by pyruvate carboxylase: SCHCODRAFT_02494203 (SCHCO_02494203).
- Acetyl-CoA => Malonyl-CoA. ATP + Acetyl-CoA + HCO3- <=> ADP + Orthophosphate + Malonyl-CoA (R00742, EC 6.4.1.2). Catalysed by acetyl-CoA carboxylase / biotin carboxylase 1: SCHCODRAFT_02618594 (SCHCO_02618594).
- Acetyl-CoA => alpha-Isopropylmalate. alpha-Isopropylmalate + CoA <=> Acetyl-CoA + 3-Methyl-2-oxobutanoic acid + H2O (R01213, EC 2.3.3.13). Catalysed by 2-isopropylmalate synthase: SCHCODRAFT_02607916 (SCHCO_02607916).
- (R)-Lactate => Pyruvate. (R)-Lactate + 2 Ferricytochrome c <=> Pyruvate + 2 Ferrocytochrome c + 2 H+ (R00197, EC 1.1.2.4). Catalysed by D-lactate dehydrogenase (cytochrome): SCHCODRAFT_02604773 (SCHCO_02604773), SCHCODRAFT_02688172 (SCHCO_02688172).
- Pyruvate => (R)-Lactate. Pyruvate + (R)-2-Hydroxyglutarate <=> (R)-Lactate + 2-Oxoglutarate (R11593, EC 1.1.99.40). Catalysed by (R)-2-hydroxyglutarate---pyruvate transhydrogenase: SCHCODRAFT_02609927 (SCHCO_02609927).
- Oxaloacetate <=> Phosphoenolpyruvate. ATP + Oxaloacetate <=> ADP + Phosphoenolpyruvate + CO2 (R00341, EC 4.1.1.49). Catalysed by phosphoenolpyruvate carboxykinase (ATP): SCHCODRAFT_02625339 (SCHCO_02625339), SCHCODRAFT_02633389 (SCHCO_02633389).
- Phosphoenolpyruvate => Pyruvate. Nucleoside triphosphate + Pyruvate <=> NDP + Phosphoenolpyruvate (R02320, EC 2.7.1.40). Catalysed by pyruvate kinase: SCHCODRAFT_02612068.
- (S)-Malate <=> Fumarate. (S)-Malate <=> Fumarate + H2O (R01082, EC 4.2.1.2). Catalysed by fumarate hydratase, class II: SCHCODRAFT_02609809 (SCHCO_02609809).
- (S)-Lactate => Pyruvate. (S)-Lactate + 2 Ferricytochrome c <=> Pyruvate + 2 Ferrocytochrome c + 2 H+ (R00196, EC 1.1.2.3). Catalysed by L-lactate dehydrogenase (cytochrome): SCHCODRAFT_02582924 (SCHCO_02582924), SCHCODRAFT_02609840 (SCHCO_02609840), SCHCODRAFT_02609854 (SCHCO_02609854).
- (S)-Lactate => Acetate. (S)-Lactate + Oxygen <=> Acetate + CO2 + H2O (R00319, EC 1.13.12.4). Catalysed by lactate 2-monooxygenase: SCHCODRAFT_02244746 (SCHCO_02244746), SCHCODRAFT_02498556 (SCHCO_02498556).
- Acetaldehyde <=> Acetate. Acetaldehyde + NAD+ + H2O <=> Acetate + NADH + H+ (R00710, EC 1.2.1.3). Catalysed by aldehyde dehydrogenase (NAD+): SCHCODRAFT_01156481 (SCHCO_01156481), SCHCODRAFT_02606953 (SCHCO_02606953), SCHCODRAFT_02622747 (SCHCO_02622747), SCHCODRAFT_02643862 (SCHCO_02643862), SCHCODRAFT_02644127 (SCHCO_02644127), SCHCODRAFT_02713107 (SCHCO_02713107); aldehyde dehydrogenase family 7 member A1: SCHCODRAFT_02629080 (SCHCO_02629080).
- Ethanol <=> Acetaldehyde. Ethanol + NAD+ <=> Acetaldehyde + NADH + H+ (R00754, EC 1.1.1.1). Catalysed by S-(hydroxymethyl)glutathione dehydrogenase / alcohol dehydrogenase: SCHCODRAFT_02624073 (SCHCO_02624073); alcohol dehydrogenase, propanol-preferring: SCHCODRAFT_02628054 (SCHCO_02628054), SCHCODRAFT_02636349 (SCHCO_02636349), SCHCODRAFT_02642124 (SCHCO_02642124).
- (R)-S-Lactoylglutathione => (R)-Lactate. (R)-S-Lactoylglutathione + H2O <=> Glutathione + (R)-Lactate (R01736, EC 3.1.2.6). Catalysed by hydroxyacylglutathione hydrolase: SCHCODRAFT_02481833 (SCHCO_02481833).
- (R)-Lactaldehyde <=> Methylglyoxal. (R)-Lactaldehyde + NAD+ <=> Methylglyoxal + NADH + H+ (R02527, EC 1.1.1.79). Catalysed by glyoxylate/hydroxypyruvate reductase: SCHCODRAFT_02637300 (SCHCO_02637300).
- (R)-S-Lactoylglutathione <=> Methylglyoxal. (R)-S-Lactoylglutathione <=> Glutathione + Methylglyoxal (R02530, EC 4.4.1.5). Catalysed by lactoylglutathione lyase: SCHCODRAFT_02633791 (SCHCO_02633791).

This pathway is Pyruvate metabolism - Schizophyllum commune.
KEGG pathway scm00620
Class: Metabolism > Carbohydrate metabolism

## Modules complete in this genome
- Pyruvate oxidation, pyruvate => acetyl-CoA (M00307)
